1389922.10 (emmamglass/ProbioticsAndWomensHealth): Styrene degradation
Organism: Achromobacter mucicolens
3 reactions and 13 genes.
The model file names no subsystems; reactions are grouped by the subsystem or pathway that their identifiers have in BiGG, VMH, KEGG or MetaCyc, so a group may be only a fragment of its pathway.
Gene identifiers with a prefix, such as axy:AXYL_04823, appear to be sequence matches in KEGG and can belong to other species.

1. Acrylamidase (rxn38278_c), EC 3.5.1.4
   Acrylamide + H2O → Acrylate + NH3  (cytosol)
   Genes: axy:AXYL_04823 or lxl:KDY119_03100 or lagg:B0E33_10030 or pacr:FXN63_12185 or axy:AXYL_03679 or axn:AX27061_3474 or ais:BUW96_00700 or axy:AXYL_03506 or btrm:SAMEA390648701011 or vei:Veis_0353

2. rxn03799 (rxn03799_c), EC 2.8.3.12
   Acetyl-CoA + Acrylate ⇌ Acetate + Acrylyl-CoA  (cytosol)
   Genes: achb:DVB37_18345 or ais:BUW96_11815

3. NIT2 (NITRILASE 2) (rxn31354_c), EC 3.5.5.1
   NH3 + PACT → Benzyl cyanide + 2 H2O + H+  (cytosol)
   Genes: ais:BUW96_20110

Genes: axy:AXYL_04823, lxl:KDY119_03100, lagg:B0E33_10030, pacr:FXN63_12185, axy:AXYL_03679, axn:AX27061_3474, ais:BUW96_00700, axy:AXYL_03506, btrm:SAMEA390648701011, vei:Veis_0353, ais:BUW96_20110, achb:DVB37_18345, ais:BUW96_11815